Ethanolamine degradation in Mycolicibacterium poriferae

Class: Amine and polyamine degradation. Proteins placed by automatic annotation (unreviewed entries).

Member: ethanolamine ammonia-lyase (EC 4.3.1.7). Genes: eutC (MPOR_32920, A0A6N4V9H3), eutB (MPOR_32930, A0A6N4VF54)
  ethanolamine = acetaldehyde + NH4(+) [RHEA:15313]
